Pathway: Histidine metabolism - Mycolicibacterium boenickei
KEGG pathway mbok00340
Organism: Mycolicibacterium boenickei (Prokaryotes > Bacteria > Actinomycetota > Mycolicibacterium)
The steps and any description are KEGG's general ones. This genome's genes are matched to them by orthology.
Class: Metabolism > Amino acid metabolism

## Histidine biosynthesis, PRPP => histidine (module M00026, complete in this genome)
1) 5-Phospho-alpha-D-ribose 1-diphosphate <=> 1-(5-Phospho-D-ribosyl)-ATP. 1-(5-Phospho-D-ribosyl)-ATP + Diphosphate <=> ATP + 5-Phospho-alpha-D-ribose 1-diphosphate (R01071, EC 2.4.2.17). Catalysed by ATP phosphoribosyltransferase: hisG (MBOE_37800).
2) 1-(5-Phospho-D-ribosyl)-ATP => Phosphoribosyl-AMP. 1-(5-Phospho-D-ribosyl)-ATP + H2O <=> Phosphoribosyl-AMP + Diphosphate (R04035, EC 3.6.1.31). Catalysed by phosphoribosyl-ATP pyrophosphohydrolase: hisE (MBOE_37790).
3) Phosphoribosyl-AMP => 5-(5-Phospho-D-ribosylaminoformimino)-1-(5-phosphoribosyl)-imidazole-4-carboxamide. Phosphoribosyl-AMP + H2O <=> 5-(5-Phospho-D-ribosylaminoformimino)-1-(5-phosphoribosyl)-imidazole-4-carboxamide (R04037, EC 3.5.4.19). Catalysed by phosphoribosyl-AMP cyclohydrolase: hisI (MBOE_44170).
4) 5-(5-Phospho-D-ribosylaminoformimino)-1-(5-phosphoribosyl)-imidazole-4-carboxamide <=> N-(5'-Phospho-D-1'-ribulosylformimino)-5-amino-1-(5''-phospho-D-ribosyl)-4-imidazolecarboxamide (R04640, EC 5.3.1.16). Catalysed by phosphoribosyl isomerase A: priA_1 (MBOE_44200).
5) N-(5'-Phospho-D-1'-ribulosylformimino)-5-amino-1-(5''-phospho-D-ribosyl)-4-imidazolecarboxamide => D-erythro-1-(Imidazol-4-yl)glycerol 3-phosphate. N-(5'-Phospho-D-1'-ribulosylformimino)-5-amino-1-(5''-phospho-D-ribosyl)-4-imidazolecarboxamide + L-Glutamine <=> D-erythro-1-(Imidazol-4-yl)glycerol 3-phosphate + 1-(5'-Phosphoribosyl)-5-amino-4-imidazolecarboxamide + L-Glutamate (R04558, EC 4.3.2.10). Catalysed by imidazole glycerol-phosphate synthase subunit HisF: hisF (MBOE_44180); imidazole glycerol-phosphate synthase subunit HisH: hisH (MBOE_44210).
6) D-erythro-1-(Imidazol-4-yl)glycerol 3-phosphate => 3-(Imidazol-4-yl)-2-oxopropyl phosphate. D-erythro-1-(Imidazol-4-yl)glycerol 3-phosphate <=> 3-(Imidazol-4-yl)-2-oxopropyl phosphate + H2O (R03457, EC 4.2.1.19). Catalysed by imidazoleglycerol-phosphate dehydratase: hisB (MBOE_44220).
7) 3-(Imidazol-4-yl)-2-oxopropyl phosphate <=> L-Histidinol phosphate. L-Histidinol phosphate + 2-Oxoglutarate <=> 3-(Imidazol-4-yl)-2-oxopropyl phosphate + L-Glutamate (R03243, EC 2.6.1.9). Catalysed by histidinol-phosphate aminotransferase: pat (MBOE_08540), MBOE_36150, hisC (MBOE_44230), MBOE_61520.
8) L-Histidinol phosphate => L-Histidinol. L-Histidinol phosphate + H2O <=> L-Histidinol + Orthophosphate (R03013, EC 3.1.3.15). Catalysed by histidinol-phosphatase: MBOE_54140.
9) L-Histidinol => L-Histidinal. L-Histidinol + NAD+ <=> L-Histidinal + NADH + H+ (R03012, EC 1.1.1.23). Catalysed by histidinol dehydrogenase: hisD (MBOE_44240).
10) L-Histidinal => L-Histidine. L-Histidinal + H2O + NAD+ <=> L-Histidine + NADH + H+ (R01163, EC 1.1.1.23). Catalysed by histidinol dehydrogenase: hisD.

## Ergothioneine biosynthesis, bacteria, histidine => ergothioneine (module M01062, complete in this genome)
1) L-Glutamate + L-Cysteine => gamma-L-Glutamyl-L-cysteine. ATP + L-Glutamate + L-Cysteine <=> ADP + Orthophosphate + gamma-L-Glutamyl-L-cysteine (R00894, EC 6.3.2.2). Catalysed by glutamate---cysteine ligase: egtA (MBOE_07360).
2) New starting compound: L-Histidine => Hercynine. L-Histidine + 3 S-Adenosyl-L-methionine + H+ <=> Hercynine + 3 S-Adenosyl-L-homocysteine (R01169, EC 2.1.1.44). Catalysed by L-histidine Nalpha-methyltransferase: egtD (MBOE_07330).
3) gamma-L-Glutamyl-L-cysteine + Hercynine => gamma-L-Glutamyl-S-(hercyn-2-yl)-L-cysteine S-oxide. Hercynine + gamma-L-Glutamyl-L-cysteine + Oxygen <=> gamma-L-Glutamyl-S-(hercyn-2-yl)-L-cysteine S-oxide + H2O (R11013, EC 1.14.99.50). Catalysed by gamma-glutamyl hercynylcysteine S-oxide synthase: egtB (MBOE_07350).
4) gamma-L-Glutamyl-S-(hercyn-2-yl)-L-cysteine S-oxide => S-(Hercyn-2-yl)-L-cysteine S-oxide. gamma-L-Glutamyl-S-(hercyn-2-yl)-L-cysteine S-oxide + H2O <=> S-(Hercyn-2-yl)-L-cysteine S-oxide + L-Glutamate (R11021, EC 3.5.1.118). Catalysed by gamma-glutamyl hercynylcysteine S-oxide hydrolase: egtC (MBOE_07340).
5) S-(Hercyn-2-yl)-L-cysteine S-oxide => Ergothioneine. S-(Hercyn-2-yl)-L-cysteine S-oxide + Reduced acceptor <=> Ergothioneine + Pyruvate + Ammonia + Acceptor (R11023, EC 4.4.1.36). Catalysed by hercynylcysteine S-oxide lyase: egtE (MBOE_07320).

## Further reactions
- Imidazole-4-acetaldehyde => Imidazole-4-acetate. Imidazole-4-acetaldehyde + NAD+ + H2O <=> Imidazole-4-acetate + NADH + H+ (R04065, EC 1.2.1.3). Catalysed by aldehyde dehydrogenase (NAD+): MBOE_14970, MBOE_15170, MBOE_19810, MBOE_20960, MBOE_25020, MBOE_27430, MBOE_31950, MBOE_32050, MBOE_37590, MBOE_50230, MBOE_52910, MBOE_58510, MBOE_59370.
- N-Methylhistamine => Methylimidazole acetaldehyde. N-Methylhistamine + H2O + Oxygen <=> Methylimidazole acetaldehyde + Ammonia + Hydrogen peroxide (R04674, EC 1.4.3.4). Catalysed by monoamine oxidase: MBOE_39730, MBOE_54770.

## Modules complete in this genome
- Histidine biosynthesis, PRPP => histidine (M00026)
- Ergothioneine biosynthesis, bacteria, histidine => ergothioneine (M01062)
